One subsystem of AGORA2 Aerococcus viridans LL1, a genome-scale metabolic model of Aerococcus viridans LL1, version 2.01: 11 reactions and 19 genes.

- L-arabinitol + NADP+ <-> L-arabinose + H+ + NADPH in the cytosol. L-arabinitol:NADP oxidoreductase (EC 1.1.1.21), encoded by Y15_RS0103430 or Y15_RS0101590 or Y15_RS0104035.
- L-arabinose <-> L-Ribulose in the cytosol. L-arabinose isomerase (EC 5.3.1.4), encoded by Y15_RS0100810 or WP_016896498.1 or Y15_RS0101890.
- 2-Dehydro-3-deoxy-D-gluconate + ATP -> 2-Dehydro-3-deoxy-D-gluconate 6-phosphate + ADP + H+ in the cytosol. 2-dehydro-3-deoxygluconokinase (EC 2.7.1.178, 2.7.1.45), encoded by Y15_RS0101770.
- D-ribose <-> D-ribulose in the cytosol. D ribose aldose ketose isomerase, encoded by Y15_RS0108325.
- phosphate + GDP-L-galactose <-> D-galactopyranose 1-phosphate + GDP + H+ in the cytosol. GDP-L-galactose phosphorylase, encoded by WP_016897584.1.
- gamma-D-Galactonolactone + H2O <-> D-Galactonate + H+ in the cytosol. D-Galactono-1,4-lactone hydroxyacylhydrolase, encoded by WP_016896536.1.
- ATP + D-Galacturonate <-> ADP + D-Galacturonate 1-phosphate in the cytosol. ATP:D-galacturonate 1-phosphotransferase, encoded by WP_016897540.1.
- L-Ribulose 5-phosphate <-> L-Xylulose 5-phosphate in the cytosol. L-ribulose-5-phosphate 3-epimerase (EC 5.1.3.22, 5.-.-.-), encoded by 1175629.3.431_38.peg.
- Undecaprenyl phosphate + UDP-D-galactose(2-) <-> alpha-D-Galactosyl-diphosphoundecaprenol + UMP in the cytosol. UDP galactose:undecaprenyl-phosphate galactose phosphotransferase, encoded by Y15_RS09825 or Y15_RS0102310.
- H2O + 2 NAD+ + UDPglucose <-> 3 H+ + 2 NADH + UDP-D-glucuronate in the cytosol. UDPglucoseNAD+ oxidoreductase (EC 1.1.1.22), encoded by Y15_RS0100345 or WP_016896406.1.
- aldehydo-D-xylose <-> D-xylulose in the cytosol. xylose isomerase (EC 5.3.1.5), encoded by WP_016898063.1 or (WP_016897568.1 or Y15_RS0106655).

Subsystem: Pentose and glucuronate interconversions